Organism: Oryza sativa ssp. japonica
Source: MapMan bin assignment (PLAZA 5.0)

Genes assigned to this bin (4):
- LOC4329524 (DNA repair protein RAD5A)
- LOC4344820 (helicase-like transcription factor CHR28)
- LOC4337089 (helicase-like transcription factor CHR28)
- LOC4344076 (putative SWI/SNF-related matrix-associated actin-dependent regulator of chromatin subfamily A member 3-like 1)

MapMan bin: Chromatin organisation > nucleosome remodeling > other chromatin remodeling activities > Rad5/16-like group > chromatin remodeling factor (Rad5)
Identifier: 12.4.8.3.1
Parent bin: Chromatin organisation > nucleosome remodeling > other chromatin remodeling activities > Rad5/16-like group
